A KEGG organism pathway
Organism: Nannospalax galili (Upper Galilee mountains blind mole rat) (Eukaryotes > Animals > Mammals > Rodents)
Derived from the reference map by orthology, which does not show that the pathway is active here.

[Interactions and regulation (reference wiring, genes placed by orthology)]
Key: -> activation, -| inhibition, => induced expression, =| repressed expression, --- binding, -+- dissociation, ..> indirect effect, -/- lost interaction, ... state change.
UDP-N-acetyl-alpha-D-glucosamine -> Camk2b group (Camk2b, Camk2g, Camk2d, Camk2a); Tnni3; Pln
UDP-N-acetyl-alpha-D-glucosamine -| Sp1
Camk2b group -> 103743548 [RYR2]
Sp1 -> Atp2a1/Atp2a2/Atp2a3 (indirect effect)
Prkcb -> Nfkb1/Rela (indirect effect)
Nfkb1/Rela => Mmp2/Mmp9; Col1a2/Col1a1/Col3a1; Tgfb1/Tgfb2/Tgfb3
Nfkb1/Rela -> Agt; Ren; 103739405 [CMA1]/103739493 [CMA1] (indirect effect)
[Protein]-N(epsilon)-(carboxymethyl)lysine/[Protein]-N(epsilon)-(carboxyethyl)lysine/[Protein]-pyrraline -> Nfkb1/Rela (indirect effect)
[Protein]-N(epsilon)-(carboxymethyl)lysine/[Protein]-N(epsilon)-(carboxyethyl)lysine/[Protein]-pyrraline -> Ager
Ager -> Mapk12 group (Mapk12, Mapk11, Mapk13, Mapk14); the complex of Cybb + 103740013 [CYBA] + Ncf1 + Ncf2 + Rac1/Rac2 + Ncf4; Nfkb1/Rela; Mapk8/Mapk10/Mapk9 (indirect effect)
Ren -> Angiotensin I
Hydrogen peroxide/Superoxide -> Nfkb1/Rela (indirect effect)
103739405 [CMA1]/103739493 [CMA1] -> Angiotensin II
Agtr1/103737006 [AGTR1] -> the complex of Cybb + 103740013 [CYBA] + Ncf1 + Ncf2 + Rac1/Rac2 + Ncf4 (indirect effect)
Fatty acid -> Ppara
Ppara => Cpt1b; Pdk4/Pdk3/Pdk2; Cd36
Ins -> Insr
Insr -> Irs1 (phosphorylation)
Irs1 -/- Pik3cd group (Pik3cd, Pik3ca, Pik3cb, Pik3r2, Pik3r3, Pik3r1)
Pik3cd group -/- Phosphatidylinositol-3,4,5-trisphosphate
Phosphatidylinositol-3,4,5-trisphosphate -> Akt3/Akt2/Akt1
Akt3/Akt2/Akt1 -> Mtor (indirect effect)
Akt3/Akt2/Akt1 -> Tbc1d4 (phosphorylation)
Akt3/Akt2/Akt1 -/- Gsk3b
Gsk3b -| Gys1/Gys2 (phosphorylation)
Gys1/Gys2 -> Starch
Pten -| Phosphatidylinositol-3,4,5-trisphosphate (dephosphorylation)
N-Acylsphingosine -> Prkca/Prkcd; Ptpa; Ppp1ca/Ppp1cb/Ppp1cc; Ctsd; Prkcz
Prkca/Prkcd -| Irs1 (phosphorylation)
Pdk4/Pdk3/Pdk2 -| Pdha2 group (Pdha2, Pdha1, Pdhb, 103741428 [PDHA])
Hydrogen peroxide -> Vdac1 group (Vdac1, Vdac2, Vdac3, Slc25a31, Slc25a5, Slc25a6, Slc25a4, Ppif, 103747985 [VDAC2])
Hydrogen peroxide/Superoxide -> Prkca/Prkcb/Prkcg (indirect effect)
Prkca/Prkcb/Prkcg -| Nos3 (indirect effect)
Nos3 -> Nitric oxide
UDP-N-acetyl-alpha-D-glucosamine -| Nos3
Parp1 -| Gapdh group (Gapdh, 103732150 [GAPDH], 103734404 [GAPDH], 103736085 [GAPDH], 103737766 [GAPDH], 103746849 [GAPDH])
Tgfb1/Tgfb2/Tgfb3 -> Tgfbr1/Tgfbr2
Tgfbr1/Tgfbr2 -> Smad2/Smad3
Smad2/Smad3 => Tgfb1/Tgfb2/Tgfb3; Col1a2/Col1a1/Col3a1; Mmp2/Mmp9
103744762 [ACE]/103744772 [ACE] -> Angiotensin II
Angiotensin II -> Agtr1/103737006 [AGTR1]
Agtr1/103737006 [AGTR1] -> Plcb1/Plcb3/Plcb2 (indirect effect)
D-Glucose -> Prkcb (indirect effect)
Prkcb -> Tgfb1/Tgfb2/Tgfb3; Col1a2/Col1a1/Col3a1; Mmp2/Mmp9 (indirect effect)
Diacylglycerol -> Plcb1/Plcb3/Plcb2; Prkcb
D-Glucose -| G6pd (indirect effect)
G6pd -/- NADPH
Gsr -/- Glutathione

[Genes]
G6pd (103731231): glucose-6-phosphate dehydrogenase [K00036; EC 1.1.1.49, 1.1.1.363]
Gapdh (103727582): glyceraldehyde-3-phosphate dehydrogenase [K00134; EC 1.2.1.12]
103732150: glyceraldehyde-3-phosphate dehydrogenase-like [K00134; EC 1.2.1.12]
103734404: uncharacterized LOC103734404 [K00134; EC 1.2.1.12]
103736085: glyceraldehyde-3-phosphate dehydrogenase [K00134; EC 1.2.1.12]
103737766: glyceraldehyde-3-phosphate dehydrogenase [K00134; EC 1.2.1.12]
103746849: glyceraldehyde-3-phosphate dehydrogenase-like [K00134; EC 1.2.1.12]
Pdha2 (103728085): pyruvate dehydrogenase (lipoamide) alpha 2 [K00161; EC 1.2.4.1]
Pdha1 (103736226): pyruvate dehydrogenase (lipoamide) alpha 1 [K00161; EC 1.2.4.1]
103741428: pyruvate dehydrogenase E1 component subunit alpha, testis-specific form, mitochondrial [K00161; EC 1.2.4.1]
Pdhb (103740537): pyruvate dehydrogenase (lipoamide) beta [K00162; EC 1.2.4.1]
Sdha (103749659): succinate dehydrogenase complex flavoprotein subunit A [K00234; EC 1.3.5.1]
Sdhb (103725310): succinate dehydrogenase complex iron sulfur subunit B [K00235; EC 1.3.5.1]
Sdhc (103745944): succinate dehydrogenase complex subunit C [K00236]
Sdhd (103733879): succinate dehydrogenase complex subunit D [K00237]
Gsr (103743587): glutathione-disulfide reductase [K00383; EC 1.8.1.7]
103737005: cytochrome b-c1 complex subunit Rieske, mitochondrial [K00411; EC 7.1.1.8]
CYTB (15088435): cytochrome b [K00412]
103735265: cytochrome c1, heme protein, mitochondrial [K00413]
103750218: cytochrome b-c1 complex subunit 1, mitochondrial [K00414]
103742750: cytochrome b-c1 complex subunit 2, mitochondrial [K00415]
103730312: cytochrome b-c1 complex subunit 6, mitochondrial [K00416]
103745841: cytochrome b-c1 complex subunit 7 [K00417]
103747034: cytochrome b-c1 complex subunit 8 [K00418]
103740458: cytochrome b-c1 complex subunit 9 [K00419]
103737315: cytochrome b-c1 complex subunit 10 [K00420]
Gys1 (103743640): glycogen synthase 1 [K00693; EC 2.4.1.11]
Gys2 (103748807): glycogen synthase 2 [K00693; EC 2.4.1.11]
Gfpt1 (103746001): glutamine--fructose-6-phosphate transaminase 1 [K00820; EC 2.6.1.16]
Gfpt2 (103749365): glutamine-fructose-6-phosphate transaminase 2 [K00820; EC 2.6.1.16]
Pdk4 (103725230): pyruvate dehydrogenase kinase 4 [K00898; EC 2.7.11.2]
Pdk3 (103725376): pyruvate dehydrogenase kinase 3 [K00898; EC 2.7.11.2]
Pdk2 (103738377): pyruvate dehydrogenase kinase 2 [K00898; EC 2.7.11.2]
Pik3cd (103733121): phosphatidylinositol-4,5-bisphosphate 3-kinase catalytic subunit delta [K00922; EC 2.7.1.153]
Pik3ca (103738596): phosphatidylinositol-4,5-bisphosphate 3-kinase catalytic subunit alpha [K00922; EC 2.7.1.153]
Pik3cb (103742946): phosphatidylinositol-4,5-bisphosphate 3-kinase catalytic subunit beta [K00922; EC 2.7.1.153]
Pten (103738044): phosphatase and tensin homolog [K01110; EC 3.1.3.16, 3.1.3.48, 3.1.3.67]
103744762: angiotensin-converting enzyme [K01283; EC 3.4.15.1]
103744772: angiotensin-converting enzyme-like [K01283; EC 3.4.15.1]
103739405: chymase-like [K01329; EC 3.4.21.39]
103739493: mast cell protease 4-like [K01329; EC 3.4.21.39]
Ctsd (103738995): cathepsin D [K01379; EC 3.4.23.5]
Ren (103731872): renin [K01380; EC 3.4.23.15]
Mmp2 (103731682): matrix metallopeptidase 2 [K01398; EC 3.4.24.24]
Mmp9 (103751232): matrix metallopeptidase 9 [K01403; EC 3.4.24.35]
ATP8 (15088427): ATP synthase F0 subunit 8 [K02125]
ATP6 (15088428): ATP synthase F0 subunit 6 [K02126]
Atp5pb (103734902): ATP synthase, H+ transporting, mitochondrial Fo complex subunit B1 [K02127]
Atp5mc1 (103738355): ATP synthase, H+ transporting, mitochondrial Fo complex subunit C1 (subunit 9) [K02128]
Atp5mc2 (103738742): ATP synthase, H+ transporting, mitochondrial Fo complex subunit C2 (subunit 9) [K02128]
Atp5mc3 (103751764): ATP synthase, H+ transporting, mitochondrial Fo complex subunit C3 (subunit 9) [K02128]
Atp5pf (103745265): ATP synthase, H+ transporting, mitochondrial Fo complex subunit F6 [K02131]
Atp5f1a (103727847): ATP synthase, H+ transporting, mitochondrial F1 complex, alpha subunit 1, cardiac muscle [K02132]
Atp5f1b (103730213): ATP synthase, H+ transporting, mitochondrial F1 complex, beta polypeptide [K02133; EC 7.1.2.2]
Atp5f1d (103737336): ATP synthase, H+ transporting, mitochondrial F1 complex, delta subunit [K02134]
103728042: ATP synthase subunit epsilon, mitochondrial-like [K02135]
103731787: ATP synthase subunit epsilon-like protein, mitochondrial [K02135]
Atp5f1e (103741437): ATP synthase, H+ transporting, mitochondrial F1 complex, epsilon subunit [K02135]
Atp5f1c (103727293): ATP synthase, H+ transporting, mitochondrial F1 complex, gamma polypeptide 1 [K02136]
Atp5po (103736442): ATP synthase, H+ transporting, mitochondrial F1 complex, O subunit [K02137]
Atp5pd (103732747): ATP synthase, H+ transporting, mitochondrial Fo complex subunit D [K02138]
COX1 (15088425): cytochrome c oxidase subunit I [K02256; EC 7.1.1.9]
COX2 (15088426): cytochrome c oxidase subunit II [K02261]
COX3 (15088429): cytochrome c oxidase subunit III [K02262]
103729818: cytochrome c oxidase subunit 4 isoform 1, mitochondrial [K02263]
103731081: cytochrome c oxidase subunit 4 isoform 2, mitochondrial [K02263]
103736883: cytochrome c oxidase subunit 5A, mitochondrial [K02264]
103738129: cytochrome c oxidase subunit 5B, mitochondrial [K02265]
103726314: cytochrome c oxidase subunit 6A2, mitochondrial [K02266]
103740008: cytochrome c oxidase subunit 6A1, mitochondrial [K02266]
103729930: cytochrome c oxidase subunit 6B1 [K02267]
103744812: cytochrome c oxidase subunit 6B2 [K02267]
103732827: cytochrome c oxidase subunit 6C [K02268]
103729087: cytochrome c oxidase subunit 7A2, mitochondrial [K02270]
Cox7a2l (103736386): cytochrome c oxidase subunit 7A-related protein, mitochondrial [K02270]
103750679: cytochrome c oxidase subunit 7A1, mitochondrial [K02270]
103737829: cytochrome c oxidase subunit 7B, mitochondrial [K02271]
103737882: cytochrome c oxidase subunit 7B2, mitochondrial [K02271]
103739114: cytochrome c oxidase subunit 7C, mitochondrial [K02272]
103749033: cytochrome c oxidase subunit 7C, mitochondrial [K02272]
103749082: cytochrome c oxidase subunit 7C, mitochondrial [K02272]
103738810: cytochrome c oxidase subunit 8A, mitochondrial [K02273]
103751059: cytochrome c oxidase subunit 8B, mitochondrial-like [K02273]
108490133: cytochrome c oxidase subunit 8C, mitochondrial-like [K02273]
Nfkb1 (103728077): nuclear factor kappa B subunit 1 [K02580]
Pik3r2 (103726879): phosphoinositide-3-kinase regulatory subunit 2 [K02649]
Pik3r3 (103730305): phosphoinositide-3-kinase regulatory subunit 3 [K02649]
Pik3r1 (103738715): phosphoinositide-3-kinase regulatory subunit 1 [K02649]
Prkca (103742202): protein kinase C alpha [K02677; EC 2.7.11.13]
Gsk3b (103741948): glycogen synthase kinase 3 beta [K03083; EC 2.7.11.26]
ND1 (15088436): NADH dehydrogenase subunit 1 [K03878; EC 7.1.1.2]
ND2 (15088424): NADH dehydrogenase subunit 2 [K03879; EC 7.1.1.2]
ND3 (15088430): NADH dehydrogenase subunit 3 [K03880; EC 7.1.1.2]
ND4 (15088432): NADH dehydrogenase subunit 4 [K03881; EC 7.1.1.2]
ND4L (15088431): NADH dehydrogenase subunit 4L [K03882; EC 7.1.1.2]
ND5 (15088433): NADH dehydrogenase subunit 5 [K03883; EC 7.1.1.2]
ND6 (15088434): NADH dehydrogenase subunit 6 [K03884; EC 7.1.1.2]
Ndufs1 (103744430): NADH:ubiquinone oxidoreductase core subunit S1 [K03934; EC 7.1.1.2]
Ndufs2 (103745951): NADH:ubiquinone oxidoreductase core subunit S2 [K03935; EC 7.1.1.2]
Ndufs3 (103742520): NADH:ubiquinone oxidoreductase core subunit S3 [K03936; EC 7.1.1.2]
Ndufs4 (103734046): NADH:ubiquinone oxidoreductase subunit S4 [K03937]
Ndufs5 (103747711): NADH:ubiquinone oxidoreductase subunit S5 [K03938]
Ndufs6 (103749679): NADH:ubiquinone oxidoreductase subunit S6 [K03939]
Ndufs7 (103737329): NADH:ubiquinone oxidoreductase core subunit S7 [K03940; EC 7.1.1.2]
Ndufs8 (103744515): NADH:ubiquinone oxidoreductase core subunit S8 [K03941; EC 7.1.1.2]
Ndufv1 (103725598): NADH:ubiquinone oxidoreductase core subunit V1 [K03942; EC 7.1.1.2]
103735420: NADH dehydrogenase [ubiquinone] flavoprotein 2, mitochondrial [K03943; EC 7.1.1.2]
103740029: NADH dehydrogenase [ubiquinone] flavoprotein 2, mitochondrial-like [K03943; EC 7.1.1.2]
103743266: NADH dehydrogenase [ubiquinone] flavoprotein 2, mitochondrial-like [K03943; EC 7.1.1.2]
Ndufv3 (103729334): NADH:ubiquinone oxidoreductase subunit V3 [K03944]
Ndufa1 (103742966): NADH:ubiquinone oxidoreductase subunit A1 [K03945]
Ndufa2 (103736048): NADH:ubiquinone oxidoreductase subunit A2 [K03946]
Ndufa3 (103729672): NADH:ubiquinone oxidoreductase subunit A3 [K03947]
Coxfa4l2 (103742923): NDUFA4, mitochondrial complex associated like 2 [K03948]
Coxfa4 (103751157): NDUFA4, mitochondrial complex associated [K03948]
Ndufa5 (103727080): NADH:ubiquinone oxidoreductase subunit A5 [K03949]
Ndufa6 (103743456): NADH:ubiquinone oxidoreductase subunit A6 [K03950]
Ndufa7 (103743314): NADH:ubiquinone oxidoreductase subunit A7 [K03951]
Ndufa8 (103734483): NADH:ubiquinone oxidoreductase subunit A8 [K03952]
Ndufa9 (103727540): NADH:ubiquinone oxidoreductase subunit A9 [K03953]
Ndufa10 (103730827): NADH:ubiquinone oxidoreductase subunit A10 [K03954]
Ndufab1 (103742733): NADH:ubiquinone oxidoreductase subunit AB1 [K03955]
Ndufa11 (103737201): NADH:ubiquinone oxidoreductase subunit A11 [K03956]
Ndufb2 (103726106): NADH:ubiquinone oxidoreductase subunit B2 [K03958]
Ndufb3 (103738676): NADH:ubiquinone oxidoreductase subunit B3 [K03959]
Ndufb4 (103741953): NADH:ubiquinone oxidoreductase subunit B4 [K03960]
Ndufb5 (103738589): NADH:ubiquinone oxidoreductase subunit B5 [K03961]
Ndufb6 (103748443): NADH:ubiquinone oxidoreductase subunit B6 [K03962]
Ndufb7 (103751840): NADH:ubiquinone oxidoreductase subunit B7 [K03963]
Ndufb8 (103743985): NADH:ubiquinone oxidoreductase subunit B8 [K03964]
Ndufb9 (103743906): NADH:ubiquinone oxidoreductase subunit B9 [K03965]
Ndufb10 (103752441): NADH:ubiquinone oxidoreductase subunit B10 [K03966]
Ndufc1 (103742366): NADH:ubiquinone oxidoreductase subunit C1 [K03967]
Ndufc2 (103742997): NADH dehydrogenase [ubiquinone] 1 subunit C2 [K03968]
103737006: type-1 angiotensin II receptor [K04166]
Agtr1 (103745994): angiotensin II receptor type 1 [K04166]
Tgfbr2 (103744639): transforming growth factor beta receptor 2 [K04388; EC 2.7.11.30]
Rac1 (103726484): ras-related C3 botulinum toxin substrate 1 (rho family, small GTP binding protein Rac1) [K04392]
Mapk8 (103735023): mitogen-activated protein kinase 8 [K04440; EC 2.7.11.24]
Mapk10 (103748972): mitogen-activated protein kinase 10 [K04440; EC 2.7.11.24]
Mapk9 (103749366): mitogen-activated protein kinase 9 [K04440; EC 2.7.11.24]
Mapk12 (103735473): mitogen-activated protein kinase 12 [K04441; EC 2.7.11.24]
Mapk11 (103735474): mitogen-activated protein kinase 11 [K04441; EC 2.7.11.24]
Mapk13 (103739659): mitogen-activated protein kinase 13 [K04441; EC 2.7.11.24]
Mapk14 (103739660): mitogen-activated protein kinase 14 [K04441; EC 2.7.11.24]
Akt3 (103746884): AKT serine/threonine kinase 3 [K04456; EC 2.7.11.1]
Akt2 (103750757): AKT serine/threonine kinase 2 [K04456; EC 2.7.11.1]
Akt1 (103752536): AKT serine/threonine kinase 1 [K04456; EC 2.7.11.1]
Smad2 (103727836): SMAD family member 2 [K04500]
Camk2b (103734983): calcium/calmodulin dependent protein kinase II beta [K04515; EC 2.7.11.17]
Camk2g (103736933): calcium/calmodulin dependent protein kinase II gamma [K04515; EC 2.7.11.17]
Camk2d (103743264): calcium/calmodulin dependent protein kinase II delta [K04515; EC 2.7.11.17]
Camk2a (103747079): calcium/calmodulin dependent protein kinase II alpha [K04515; EC 2.7.11.17]
Ins (103738986): insulin [K04526]
Insr (103743312): insulin receptor [K04527; EC 2.7.10.1]
Tgfbr1 (103744902): transforming growth factor beta receptor 1 [K04674; EC 2.7.11.30]
Sp1 (103738561): Sp1 transcription factor [K04684]
Rela (103724994): RELA proto-oncogene, NF-kB subunit [K04735]
103743548: ryanodine receptor 2-like [K04962]
Pln (103736294): phospholamban [K05852]
Atp2a1 (103726408): ATPase sarcoplasmic/endoplasmic reticulum Ca2+ transporting 1 [K05853; EC 7.2.2.10]
Atp2a2 (103739078): ATPase sarcoplasmic/endoplasmic reticulum Ca2+ transporting 2 [K05853; EC 7.2.2.10]
Atp2a3 (103751990): ATPase sarcoplasmic/endoplasmic reticulum Ca2+ transporting 3 [K05853; EC 7.2.2.10]
Plcb1 (103735195): phospholipase C beta 1 [K05858; EC 3.1.4.11]
Plcb3 (103738797): phospholipase C beta 3 [K05858; EC 3.1.4.11]
Plcb2 (103741502): phospholipase C beta 2 [K05858; EC 3.1.4.11]
Vdac1 (103729749): voltage dependent anion channel 1 [K05862]
Slc25a31 (103726219): solute carrier family 25 member 31 [K05863]
Slc25a5 (103742868): solute carrier family 25 member 5 [K05863]
Slc25a6 (103750115): solute carrier family 25 member 6 [K05863]
Slc25a4 (103750480): solute carrier family 25 member 4 [K05863]
Prkcd (103749021): protein kinase C delta [K06068; EC 2.7.11.13]
Col1a2 (103725222): collagen type I alpha 2 chain [K06236]
Col1a1 (103738382): collagen type I alpha 1 chain [K06236]
Cd36 (103730720): CD36 molecule [K06259]
Ppp1ca (103725581): protein phosphatase 1 catalytic subunit alpha [K06269; EC 3.1.3.16]
Ppp1cb (103730228): protein phosphatase 1 catalytic subunit beta [K06269; EC 3.1.3.16]
Ppp1cc (103739088): protein phosphatase 1 catalytic subunit gamma [K06269; EC 3.1.3.16]
Slc2a4 (103752150): solute carrier family 2 member 4 [K07191]
Mtor (103732897): mechanistic target of rapamycin [K07203; EC 2.7.11.1]
Ppara (103743416): peroxisome proliferator activated receptor alpha [K07294]
Slc2a1 (103741911): solute carrier family 2 member 1 [K07299]
Rac2 (103748617): ras-related C3 botulinum toxin substrate 2 (rho family, small GTP binding protein Rac2) [K07860]
103740013: cytochrome b-245 light chain [K08009]
Ncf2 (103726674): neutrophil cytosolic factor 2 [K08010]
Ncf1 (103748483): neutrophil cytosolic factor 1 [K08011]
Ncf4 (103748647): neutrophil cytosolic factor 4 [K08012]
Cpt2 (103730274): carnitine palmitoyltransferase 2 [K08766; EC 2.3.1.21]
Ppif (103747430): peptidylprolyl isomerase F [K09565; EC 5.2.1.8]
Agt (103744123): angiotensinogen [K09821]
Ndufb11 (103726494): NADH:ubiquinone oxidoreductase subunit B11 [K11351]
Ndufa12 (103733271): NADH:ubiquinone oxidoreductase subunit A12 [K11352]
Ndufa13 (103726834): NADH:ubiquinone oxidoreductase subunit A13 [K11353]
Tnni3 (103744862): troponin I3, cardiac type [K12044]
Nos3 (103745303): nitric oxide synthase 3 [K13242; EC 1.14.13.39]
Tgfb1 (103751514): transforming growth factor beta 1 [K13375]
Tgfb2 (103728817): transforming growth factor beta 2 [K13376]
Tgfb3 (103739777): transforming growth factor beta 3 [K13377]
Vdac2 (103747445): voltage dependent anion channel 2 [K15040]
103747985: voltage-dependent anion-selective channel protein 2-like [K15040]
Vdac3 (103726618): voltage dependent anion channel 3 [K15041]
Irs1 (103727788): insulin receptor substrate 1 [K16172]
Ptpa (103727897): protein phosphatase 2 phosphatase activator [K17605]
Tbc1d4 (103746258): TBC1 domain family member 4 [K17902]
Prkcz (103749769): protein kinase C zeta [K18952; EC 2.7.11.13]
Cpt1b (103735491): carnitine palmitoyltransferase 1B [K19523; EC 2.3.1.21]
Prkcb (103746928): protein kinase C beta [K19662; EC 2.7.11.13]
Prkcg (103729666): protein kinase C gamma [K19663; EC 2.7.11.13]
Col3a1 (103736175): collagen type III alpha 1 chain [K19720]
Ager (103724405): advanced glycosylation end-product specific receptor [K19722]
Cybb (103734151): cytochrome b-245 heavy chain [K21421; EC 1.-.-.-]
Mpc1l (103741964): mitochondrial pyruvate carrier 1-like [K22138]
Mpc2 (103727560): mitochondrial pyruvate carrier 2 [K22139]
Smad3 (103736807): SMAD family member 3 [K23605]
Parp1 (103725101): poly(ADP-ribose) polymerase 1 [K24070; EC 2.4.2.30]

The pathway described above: Diabetic cardiomyopathy - Nannospalax galili (Upper Galilee mountains blind mole rat)
KEGG pathway ngi05415
Class: Human Diseases > Cardiovascular disease
